Purine and Pyrimidine Biosynthesis in Methylosarcina fibrata AML C10
Subsystem of EMBL GEMs Methylosarcina fibrata AML C10, a genome-scale metabolic model of Methylosarcina fibrata AML C10. It holds 22 reactions and 22 genes.
The model file names no subsystems; reactions are grouped by the subsystem or pathway that their identifiers have in BiGG, VMH, KEGG or MetaCyc, so a group may be only a fragment of its pathway.

1. Adenylosuccinate synthase, EC 6.3.4.4
   L-Aspartate + GTP + IMP → N6-(1,2-Dicarboxyethyl)-AMP + GDP + 2 H+ + Phosphate  (cytosol)
   Genes: WP_020565778.1

2. Adenylsuccinate lyase, EC 4.3.2.2
   N6-(1,2-Dicarboxyethyl)-AMP ⇌ AMP + Fumarate  (cytosol)
   Genes: WP_020561933.1 or WP_020562015.1

3. Adenylosuccinate lyase, EC 4.3.2.2
   (S)-2-[5-Amino-1-(5-phospho-D-ribosyl)imidazole-4-carboxamido]succinate ⇌ 5-Amino-1-(5-Phospho-D-ribosyl)imidazole-4-carboxamide + Fumarate  (cytosol)
   Genes: WP_020561933.1 or WP_020562015.1

4. Phosphoribosylaminoimidazolecarboxamide formyltransferase, EC 2.1.2.3
   10-Formyltetrahydrofolate + 5-Amino-1-(5-Phospho-D-ribosyl)imidazole-4-carboxamide ⇌ 5-Formamido-1-(5-phospho-D-ribosyl)imidazole-4-carboxamide + 5,6,7,8-Tetrahydrofolate  (cytosol)
   Genes: WP_020564202.1

5. IMP cyclohydrolase, EC 3.5.4.10
   H2O + IMP ⇌ 5-Formamido-1-(5-phospho-D-ribosyl)imidazole-4-carboxamide  (cytosol)
   Genes: WP_020564202.1

6. Aspartate carbamoyltransferase, EC 2.1.3.2
   L-Aspartate + Carbamoyl phosphate → N-Carbamoyl-L-aspartate + H+ + Phosphate  (cytosol)
   Genes: WP_020565583.1

7. Dihydroorotase, EC 3.5.2.3
   (S)-Dihydroorotate + H2O ⇌ N-Carbamoyl-L-aspartate + H+  (cytosol)
   Genes: WP_020565515.1 or WP_020565584.1

8. CTP synthase (glutamine), EC 6.3.4.2
   ATP + L-Glutamine + H2O + UTP → ADP + CTP + L-Glutamate + 2 H+ + Phosphate  (cytosol)
   Genes: WP_020562891.1

9. Dihydoorotic acid dehydrogenase (quinone8)
   (S)-Dihydroorotate + Ubiquinone-8 → Orotate + Ubiquinol-8  (cytosol)
   Genes: WP_020563671.1

10. Orotate phosphoribosyltransferase, EC 2.4.2.10
   Orotidine 5'-phosphate + Diphosphate ⇌ Orotate + 5-Phospho-alpha-D-ribose 1-diphosphate  (cytosol)
   Genes: WP_020564361.1

11. Glutamine phosphoribosyldiphosphate amidotransferase, EC 2.4.2.14
   L-Glutamine + H2O + 5-Phospho-alpha-D-ribose 1-diphosphate → L-Glutamate + Diphosphate + 5-Phospho-beta-D-ribosylamine  (cytosol)
   Genes: WP_026223477.1

12. Phosphoribosylglycinamide synthase, EC 6.3.4.13
   ATP + Glycine + 5-Phospho-beta-D-ribosylamine ⇌ ADP + N1-(5-Phospho-D-ribosyl)glycinamide + H+ + Phosphate  (cytosol)
   Genes: WP_020564201.1

13. GAR transformylase-T, EC 2.1.2.-
   ATP + Formate + N1-(5-Phospho-D-ribosyl)glycinamide → ADP + N2-Formyl-N1-(5-phospho-D-ribosyl)glycinamide + H+ + Phosphate  (cytosol)
   Genes: WP_020564132.1

14. Phosphoribosylformylglycinamidine synthase, EC 6.3.5.3
   ATP + N2-Formyl-N1-(5-phospho-D-ribosyl)glycinamide + L-Glutamine + H2O → ADP + 2-(Formamido)-N1-(5-phospho-D-ribosyl)acetamidine + L-Glutamate + H+ + Phosphate  (cytosol)
   Genes: WP_026223390.1

15. Phosphoribosylaminoimidazole synthase, EC 6.3.3.1
   ATP + 2-(Formamido)-N1-(5-phospho-D-ribosyl)acetamidine → ADP + 5-amino-1-(5-phospho-D-ribosyl)imidazole + 2 H+ + Phosphate  (cytosol)
   Genes: WP_020564904.1

16. Dihydroorotic acid (menaquinone-8)
   (S)-Dihydroorotate + Menaquinone 8 → Menaquinol 8 + Orotate  (cytosol)
   Genes: WP_020563671.1

17. Dihydoorotic acid dehydrogenase  irreversible, EC 1.3.99.11
   (S)-Dihydroorotate + O2 → Hydrogen peroxide + Orotate  (cytosol)
   Genes: WP_020563671.1

18. IMP dehydrogenase, EC 1.1.1.205
   H2O + IMP + NAD+ → H+ + NADH + Xanthosine 5'-phosphate  (cytosol)
   Genes: WP_020563445.1 or WP_020563470.1

19. GMP synthase, EC 6.3.5.2
   ATP + Ammonium + Xanthosine 5'-phosphate → AMP + GMP + 2 H+ + Diphosphate  (cytosol)
   Genes: WP_020562084.1 or WP_020562108.1

20. GMP synthase, EC 6.3.5.2
   ATP + L-Glutamine + H2O + Xanthosine 5'-phosphate → AMP + L-Glutamate + GMP + 2 H+ + Diphosphate  (cytosol)
   Genes: WP_020562084.1 or WP_020562108.1 or WP_020563444.1

21. Orotidine-5'-phosphate decarboxylase, EC 4.1.1.23
   H+ + Orotidine 5'-phosphate → CO2 + UMP  (cytosol)
   Genes: WP_020565091.1

22. Phosphoribosylaminoimidazolesuccinocarboxamide synthase, EC 6.3.2.6
   5-amino-1-(5-phospho-D-ribosyl)imidazole-4-carboxylate + L-Aspartate + ATP → (S)-2-[5-Amino-1-(5-phospho-D-ribosyl)imidazole-4-carboxamido]succinate + ADP + H+ + Phosphate  (cytosol)
   Genes: WP_020564761.1